# Cell cycle organisation > mitosis and meiosis > chromosome segregation > centromere assembly and maintenance > CENH3-recruitment factor (KNL2/Mis18)

Organism: Brassica napus
Source: MapMan bin assignment (PLAZA 5.0)

Genes assigned to this bin (1):
- C02p00500

Identifier: 13.3.2.2.4
Parent bin: Cell cycle organisation > mitosis and meiosis > chromosome segregation > centromere assembly and maintenance
